MapMan bin: Protein translocation > chloroplast > thylakoid membrane SRP insertion system > SRP43-SRP54 transit complex > component cpSRP43
Species: Spirodela polyrhiza
Database: MapMan bin assignment (PLAZA 5.0)
Identifier: 23.1.7.3.1
Parent bin: Protein translocation > chloroplast > thylakoid membrane SRP insertion system > SRP43-SRP54 transit complex

Genes assigned to this bin (1):
- Spipo11G0039100
